One subsystem of Path2Models BMID000000142356, a genome-scale metabolic model of Streptomyces hygroscopicus subsp. jinggangensis (strain 5008): 1 reaction and 2 genes.
The model assigns no subsystems; reactions are grouped by the KEGG pathway of their KEGG reaction, so a group may be only a fragment of its pathway. Arrows are two-way because the pipeline did not curate directions.

1. R05440, EC 1.14.12.-
   H(+) + NADH(2-) + ethylbenzene + dioxygen <-> cis-1,2-dihydro-3-ethylcatechol + NAD(+)  (intracellular)
   Genes: SHJG_2825 or SHJG_3371

Genes: SHJG_2825, SHJG_3371

Subsystem: Ethylbenzene degradation